Tetrahydrofolate interconversion in Hipposideros armiger

Class: One-carbon metabolism. Proteins placed by automatic annotation (unreviewed entries).

Member: glycine hydroxymethyltransferase (EC 2.1.2.1). Genes: SHMT1 (A0A8B7SFW6), SHMT2 (A0A8B7SKZ4)
  (6R)-5,10-methylene-5,6,7,8-tetrahydrofolate + glycine + H2O = (6S)-5,6,7,8-tetrahydrofolate + L-serine [RHEA:15481]
Member: methylenetetrahydrofolate reductase (NADPH) (EC 1.5.1.53); methylenetetrahydrofolate reductase [NAD(P)H] (EC 1.5.1.20). Genes: MTHFR (A0A8B7R580)
  (6S)-5-methyl-5,6,7,8-tetrahydrofolate + NADP(+) = (6R)-5,10-methylene-5,6,7,8-tetrahydrofolate + NADPH + H(+) [RHEA:19817]
Member: formate--tetrahydrofolate ligase (EC 6.3.4.3). Genes: MTHFD1L (A0A8B7R329)
  (6S)-5,6,7,8-tetrahydrofolate + formate + ATP = (6R)-10-formyltetrahydrofolate + ADP + phosphate [RHEA:20221]
Member: methenyltetrahydrofolate cyclohydrolase (EC 3.5.4.9); formate--tetrahydrofolate ligase (EC 6.3.4.3). Genes: MTHFD1 (A0A8B7R6X8)
  (6R)-5,10-methenyltetrahydrofolate + H2O = (6R)-10-formyltetrahydrofolate + H(+) [RHEA:23700]
  (6S)-5,6,7,8-tetrahydrofolate + formate + ATP = (6R)-10-formyltetrahydrofolate + ADP + phosphate [RHEA:20221]
